FMN biosynthesis in Vreelandella andesensis

Class: Cofactor biosynthesis. Proteins placed by automatic annotation (unreviewed entries).

Sub-pathway: FMN from riboflavin (ATP route)
Step 1 of 1: riboflavin kinase (EC 2.7.1.26); FAD synthase (EC 2.7.7.2). Genes: ELY33_17665 (A0A3S0YNX9)
  riboflavin + ATP = FMN + ADP + H(+) [RHEA:14357]
  FMN + ATP + H(+) = FAD + diphosphate [RHEA:17237]
